Organism: Chromohalobacter marismortui. Proteins placed by automatic annotation (unreviewed entries).

Sub-pathway: D-glycero-alpha-D-manno-heptose 7-phosphate and D-glycero-beta-D-manno-heptose 7-phosphate from sedoheptulose 7-phosphate
Step 1 of 1: D-sedoheptulose-7-phosphate isomerase (EC 5.3.1.28). Genes: gmhA (C8E00_103387, A0A4R7NQ04)
  2 D-sedoheptulose 7-phosphate = D-glycero-alpha-D-manno-heptose 7-phosphate + D-glycero-beta-D-manno-heptose 7-phosphate [RHEA:27489]

Pathway: D-glycero-D-manno-heptose 7-phosphate biosynthesis (carbohydrate biosynthesis) in Chromohalobacter marismortui.
